A KEGG organism pathway
Organism: Thioclava nitratireducens (Prokaryotes > Bacteria > Alphaproteobacteria > Thioclava)
The steps and any description are KEGG's general ones. This genome's genes are matched to them by orthology.

Reactions
5-Carboxy-2-pentenoyl-CoA => (3S)-3-Hydroxyadipyl-CoA. 5-Carboxy-2-pentenoyl-CoA + H2O <=> (3S)-3-Hydroxyadipyl-CoA (R06942, EC 4.2.1.17). Catalysed by 3-hydroxyacyl-CoA dehydrogenase / enoyl-CoA hydratase / 3-hydroxybutyryl-CoA epimerase: BMG03_00650.
(3S)-3-Hydroxyadipyl-CoA => 3-Oxoadipyl-CoA. (3S)-3-Hydroxyadipyl-CoA + NAD+ <=> 3-Oxoadipyl-CoA + NADH + H+ (R06941, EC 1.1.1.35). Catalysed by 3-hydroxyacyl-CoA dehydrogenase / enoyl-CoA hydratase / 3-hydroxybutyryl-CoA epimerase: BMG03_00650.
Cyclohexane => Cyclohexanol. Cyclohexane + Oxygen + NADH + H+ <=> Cyclohexanol + NAD+ + H2O (R06945, EC 1.14.15.3). Catalysed by alkane 1-monooxygenase: BMG03_01325, BMG03_07035.

The pathway described above: Caprolactam degradation - Thioclava nitratireducens
KEGG pathway thw00930
Class: Metabolism > Xenobiotics biodegradation and metabolism
